Pathway: Terpenoid backbone biosynthesis - Paracidovorax avenae
KEGG pathway aaa00900
Organism: Paracidovorax avenae (Prokaryotes > Bacteria > Betaproteobacteria > Paracidovorax)
Derived from the reference map by orthology, which does not show that the pathway is active here.
Class: Metabolism > Metabolism of terpenoids and polyketides

Terpenoids, also known as isoprenoids, are a large class of natural products consisting of isoprene (C5) units. There are two biosynthetic pathways, the mevalonate pathway and the non-mevalonate pathway or the MEP/DOXP pathway, for the terpenoid building blocks: isopentenyl diphosphate (IPP) and dimethylallyl diphosphate (DMAPP). The action of prenyltransferases then generates higher-order building blocks: geranyl diphosphate (GPP), farsenyl diphosphate (FPP), and geranylgeranyl diphosphate (GGPP), which are the precursors of monoterpenoids (C10), sesquiterpenoids (C15), and diterpenoids (C20), respectively. Condensation of these building blocks gives rise to the precursors of sterols (C30) and carotenoids (C40). The MEP/DOXP pathway is absent in higher animals and fungi, but in green plants the MEP/DOXP and mevalonate pathways co-exist in separate cellular compartments. The MEP/DOXP pathway, operating in the plastids, is responsible for the formation of essential oil monoterpenes and linalyl acetate, some sesquiterpenes, diterpenes, and carotenoids and phytol. The mevalonate pathway, operating in the cytosol, gives rise to triterpenes, sterols, and most sesquiterpenes.

C5 isoprenoid biosynthesis, non-mevalonate pathway (module M00096, partly present):
1. D-Glyceraldehyde 3-phosphate + Pyruvate <=> 1-Deoxy-D-xylulose 5-phosphate. Pyruvate + D-Glyceraldehyde 3-phosphate <=> 1-Deoxy-D-xylulose 5-phosphate + CO2 (R05636, EC 2.2.1.7). Catalysed by 1-deoxy-D-xylulose-5-phosphate synthase: Acav_3144.
2. 1-Deoxy-D-xylulose 5-phosphate => 2-C-Methyl-D-erythritol 4-phosphate. 2-C-Methyl-D-erythritol 4-phosphate + NADP+ <=> 1-Deoxy-D-xylulose 5-phosphate + NADPH + H+ (R05688, EC 1.1.1.267). Catalysed by 1-deoxy-D-xylulose-5-phosphate reductoisomerase: Acav_1766.
3. 2-C-Methyl-D-erythritol 4-phosphate => 4-(Cytidine 5'-diphospho)-2-C-methyl-D-erythritol. 2-C-Methyl-D-erythritol 4-phosphate + CTP <=> 4-(Cytidine 5'-diphospho)-2-C-methyl-D-erythritol + Diphosphate (R05633, EC 2.7.7.60). Catalysed by 2-C-methyl-D-erythritol 4-phosphate cytidylyltransferase: Acav_1628.
4. 4-(Cytidine 5'-diphospho)-2-C-methyl-D-erythritol => 2-Phospho-4-(cytidine 5'-diphospho)-2-C-methyl-D-erythritol. 4-(Cytidine 5'-diphospho)-2-C-methyl-D-erythritol + ATP <=> 2-Phospho-4-(cytidine 5'-diphospho)-2-C-methyl-D-erythritol + ADP (R05634, EC 2.7.1.148). Catalysed by 4-diphosphocytidyl-2-C-methyl-D-erythritol kinase: Acav_3524.
5. 2-Phospho-4-(cytidine 5'-diphospho)-2-C-methyl-D-erythritol => 2-C-Methyl-D-erythritol 2,4-cyclodiphosphate. 2-Phospho-4-(cytidine 5'-diphospho)-2-C-methyl-D-erythritol <=> 2-C-Methyl-D-erythritol 2,4-cyclodiphosphate + CMP (R05637, EC 4.6.1.12). Catalysed by 2-C-methyl-D-erythritol 2,4-cyclodiphosphate synthase: Acav_1629.
6. 2-C-Methyl-D-erythritol 2,4-cyclodiphosphate => 1-Hydroxy-2-methyl-2-butenyl 4-diphosphate. 2-C-Methyl-D-erythritol 2,4-cyclodiphosphate + 2 Reduced ferredoxin <=> 1-Hydroxy-2-methyl-2-butenyl 4-diphosphate + H2O + 2 Oxidized ferredoxin (R08689, EC 1.17.7.1). Catalysed by (E)-4-hydroxy-3-methylbut-2-enyl-diphosphate synthase: Acav_1463. Alternatively: 1-Hydroxy-2-methyl-2-butenyl 4-diphosphate + H2O + Oxidized flavodoxin <=> 2-C-Methyl-D-erythritol 2,4-cyclodiphosphate + Reduced flavodoxin (R10859, EC 1.17.7.3). Catalysed by (E)-4-hydroxy-3-methylbut-2-enyl-diphosphate synthase: Acav_1463.
7. 1-Hydroxy-2-methyl-2-butenyl 4-diphosphate => Isopentenyl diphosphate. 1-Hydroxy-2-methyl-2-butenyl 4-diphosphate + 2 Reduced ferredoxin + 2 H+ <=> Isopentenyl diphosphate + 2 Oxidized ferredoxin + H2O (R05884, EC 1.17.7.4). Catalysed by 4-hydroxy-3-methylbut-2-en-1-yl diphosphate reductase: Acav_3712.
8. Isopentenyl diphosphate <=> Dimethylallyl diphosphate. Reaction R01123. No gene is listed for this step.

C10-C20 isoprenoid biosynthesis, bacteria (module M00364, partly present):
1. Dimethylallyl diphosphate + Isopentenyl diphosphate => Geranyl diphosphate. Dimethylallyl diphosphate + Isopentenyl diphosphate <=> Diphosphate + Geranyl diphosphate (R01658, EC 2.5.1.1). Catalysed by farnesyl diphosphate synthase: Acav_3145.
2. Geranyl diphosphate + Isopentenyl diphosphate => trans,trans-Farnesyl diphosphate. Geranyl diphosphate + Isopentenyl diphosphate <=> Diphosphate + trans,trans-Farnesyl diphosphate (R02003, EC 2.5.1.10). Catalysed by farnesyl diphosphate synthase: Acav_3145.
3. trans,trans-Farnesyl diphosphate + Isopentenyl diphosphate => Geranylgeranyl diphosphate. Reaction R02061. No gene is listed for this step.

Further reactions:
- Acetyl-CoA <=> Acetoacetyl-CoA. 2 Acetyl-CoA <=> CoA + Acetoacetyl-CoA (R00238, EC 2.3.1.9). Catalysed by acetyl-CoA C-acetyltransferase: Acav_2734, Acav_0041, Acav_4265, Acav_2363.
- 1-Hydroxy-2-methyl-2-butenyl 4-diphosphate => Dimethylallyl diphosphate. Dimethylallyl diphosphate + 2 Oxidized ferredoxin + H2O <=> 1-Hydroxy-2-methyl-2-butenyl 4-diphosphate + 2 Reduced ferredoxin + 2 H+ (R08210, EC 1.17.7.4). Catalysed by 4-hydroxy-3-methylbut-2-en-1-yl diphosphate reductase: Acav_3712.
- trans,trans-Farnesyl diphosphate => di-trans,poly-cis-Undecaprenyl diphosphate. trans,trans-Farnesyl diphosphate + 8 Isopentenyl diphosphate <=> di-trans,poly-cis-Undecaprenyl diphosphate + 8 Diphosphate (R06447, EC 2.5.1.31). Catalysed by undecaprenyl diphosphate synthase: Acav_1764.
- trans,trans-Farnesyl diphosphate => all-trans-Octaprenyl diphosphate. trans,trans-Farnesyl diphosphate + 5 Isopentenyl diphosphate <=> all-trans-Octaprenyl diphosphate + 5 Diphosphate (R09248, EC 2.5.1.90). Catalysed by octaprenyl-diphosphate synthase: Acav_3594.
- S-Farnesyl protein => Protein C-terminal S-farnesyl-L-cysteine. S-Farnesyl protein + H2O <=> Protein C-terminal S-farnesyl-L-cysteine + Peptide (R09845, EC 3.4.24.84). Catalysed by STE24 endopeptidase: Acav_3268.
